# Predicted complex BRD2-BRD3-BRD4-FAM90A1 and others
Organism: Homo sapiens
Complex Portal accession: CPX-11367

Components:
RFPL4A (Ret finger protein-like 4A, UniProt A6NLU0)
FAM90A26 (Protein FAM90A26, UniProt D6RGX4)
BRD4 (Bromodomain-containing protein 4, UniProt O60885)
BRD2 (Bromodomain-containing protein 2, UniProt P25440)
BRD3 (Bromodomain-containing protein 3, UniProt Q15059)
LONRF3 (LON peptidase N-terminal domain and RING finger protein 3, UniProt Q496Y0)
RFPL4B (Ret finger protein-like 4B, UniProt Q6ZWI9)
FAM90A1 (Protein FAM90A1, UniProt Q86YD7)
MTMR14 (Phosphatidylinositol-3,5-bisphosphate 3-phosphatase MTMR14, UniProt Q8NCE2)
NSD3 (Histone-lysine N-methyltransferase NSD3, UniProt Q9BZ95)
KDM5B (Lysine-specific demethylase 5B, UniProt Q9UGL1)

hu.MAP: huMAP3_12310.1
Evidence: machine learning method evidence used in automatic assertion (ECO:0008004)